Cyanoamino acid metabolism - Salegentibacter mishustinae
KEGG pathway smis00460
Organism: Salegentibacter mishustinae (Prokaryotes > Bacteria > Bacteroidota > Salegentibacter)
The steps and any description are KEGG's general ones. This genome's genes are matched to them by orthology.
Class: Metabolism > Metabolism of other amino acids

Reactions:
* L-Asparagine => L-Aspartate. L-Asparagine + H2O <=> L-Aspartate + Ammonia (R00485, EC 3.5.1.1). Catalysed by L-asparaginase: LDL76_06600; L-asparaginase / beta-aspartyl-peptidase: LDL76_04745.
* 3-Cyano-L-alanine => gamma-Glutamyl-beta-cyanoalanine. 3-Cyano-L-alanine + L-Glutamate <=> gamma-Glutamyl-beta-cyanoalanine + H2O (R03970, EC 2.3.2.2). Catalysed by gamma-glutamyltranspeptidase / glutathione hydrolase: ggt (LDL76_00620), ggt (LDL76_15755).
* 3-Aminopropiononitrile => gamma-Glutamyl-beta-aminopropiononitrile. 3-Aminopropiononitrile + L-Glutamate <=> gamma-Glutamyl-beta-aminopropiononitrile + H2O (R03971, EC 2.3.2.2). Catalysed by gamma-glutamyltranspeptidase / glutathione hydrolase: ggt.
* Dhurrin => (S)-4-Hydroxymandelonitrile. Dhurrin + H2O <=> (S)-4-Hydroxymandelonitrile + beta-D-Glucose (R10035, EC 3.2.1.21). Catalysed by beta-glucosidase: bglX (LDL76_08525).
* Glycine <=> L-Serine. 5,10-Methylenetetrahydrofolate + Glycine + H2O <=> Tetrahydrofolate + L-Serine (R00945, EC 2.1.2.1). Catalysed by glycine hydroxymethyltransferase: LDL76_10905.
* Prunasin => Mandelonitrile. Prunasin + H2O <=> Mandelonitrile + D-Glucose (R02558, EC 3.2.1.21). Catalysed by beta-glucosidase: bglX.
* Amygdalin => Prunasin. Prunasin + D-Glucose <=> Amygdalin + H2O (R02985, EC 3.2.1.21). Catalysed by beta-glucosidase: bglX.
* Lotaustralin => (2R)-2-Hydroxy-2-methylbutanenitrile. Lotaustralin + H2O <=> (2R)-2-Hydroxy-2-methylbutanenitrile + beta-D-Glucose (R10039, EC 3.2.1.21). Catalysed by beta-glucosidase: bglX.
* Linamarin => Acetone cyanohydrin. Linamarin + H2O <=> Acetone cyanohydrin + beta-D-Glucose (R10040, EC 3.2.1.21). Catalysed by beta-glucosidase: bglX.

Compounds on the reference map, across all species:
Ammonia; Glycine; L-Aspartate; L-Serine; L-Phenylalanine; L-Tyrosine; L-Cysteine; L-Asparagine; L-Valine; Glutamate; L-Isoleucine; Formamide; Mandelonitrile; Prunasin; Hydrogen cyanide; Alanine; Linamarin; 3-Cyano-L-alanine; Acetone cyanohydrin; N-Hydroxy-L-tyrosine; (E)-2-Methylpropanal oxime; (S)-4-Hydroxymandelonitrile; (E)-4-Hydroxyphenylacetaldoxime; Dhurrin; 3-Aminopropiononitrile; gamma-Glutamyl-beta-cyanoalanine; alpha-Aminopropiononitrile; gamma-Amino-gamma-cyanobutanoate; gamma-Glutamyl-beta-aminopropiononitrile; Amygdalin; Lotaustralin; N,N-Dihydroxy-L-tyrosine; Phenylacetonitrile; (Z)-Phenylacetaldehyde oxime; (2R)-2-Hydroxy-2-methylbutanenitrile; (E)-2-Methylbutanal oxime; N-Hydroxy-L-phenylalanine; (E)-Phenylacetaldoxime; N,N-Dihydroxy-L-phenylalanine; N-Hydroxy-L-isoleucine; N,N-Dihydroxy-L-isoleucine; (Z)-2-Methylbutanal oxime; N-Hydroxy-L-valine; N,N-Dihydroxy-L-valine; (Z)-2-Methylpropanal oxime

Related pathways:
* Alanine, aspartate and glutamate metabolism; Glycine, serine and threonine metabolism; Cysteine and methionine metabolism; Valine, leucine and isoleucine biosynthesis; Tyrosine metabolism; Phenylalanine metabolism; beta-Alanine metabolism; Selenocompound metabolism; D-Amino acid metabolism; Glutathione metabolism; Nitrogen metabolism
